Pathway: Nitrogen metabolism - Blautia parvula
KEGG pathway blar00910
Organism: Blautia parvula (Prokaryotes > Bacteria > Clostridia > Blautia)
Genes are placed on KEGG's reference pathway by orthology. The organism may not use every step.
Class: Metabolism > Energy metabolism

The biological process of the nitrogen cycle is a complex interplay among different microorganisms catalyzing different reactions, where nitrogen is found in various oxidation states ranging from +5 in nitrate to -3 in ammonia. The core nitrogen cycle involves four reduction pathways and two oxidation pathways. Nitrogen fixation is the process of reducing atmospheric molecular nitrogen to ammonia, a biologically useful reduced form incorporated into amino acids and other vital compounds. The ability of fixing atmospheric nitrogen by the nitrogenase enzyme complex is present in restricted prokaryotes (diazotrophs). The other reduction pathways are assimilatory nitrate reduction and dissimilatory nitrate reduction both for conversion to ammonia, and denitrification. Denitrification is a respiration in which nitrate or nitrite is reduced as a terminal electron acceptor under low oxygen or anoxic conditions, producing gaseous nitrogen compounds (N2, NO and N2O) to the atmosphere. The two oxidation pathways are nitrification and anaerobic ammonium oxidation (anammox). Nitrification is the oxidation of ammonia (NH3) with oxygen into nitrite followed by the oxidation of nitrite into nitrate. The first step is performed by ammonia-oxidizing microorganisms (e.g., Nitrosomonas and Nitrosococcus) and the second step by nitrite-oxidizing microorganisms (e.g., Nitrobacter). Anammox is a biochemical process of oxidizing ammonium (NH4+) into dinitrogen gas (N2) using nitrite as an electron acceptor. It occurs in the anammoxosome, a membrane bound compartment inside the cytoplasm, of anammox bacteria (e.g., Planctomycetes).

Reactions:
Carbamoyl phosphate => Carbamate. ATP + Carbamate <=> ADP + Carbamoyl phosphate (R01395, EC 2.7.2.2). Catalysed by carbamate kinase: arcC (LC508_10195), LC508_26960.
Ammonia => L-Glutamine. ATP + L-Glutamate + Ammonia <=> ADP + Orthophosphate + L-Glutamine (R00253, EC 6.3.1.2). Catalysed by glutamine synthetase: LC508_14010, LC508_20210, glnA (LC508_20310), glnA (LC508_21975).
L-Glutamine => L-Glutamate. 2 L-Glutamate + 2 Oxidized ferredoxin <=> L-Glutamine + 2-Oxoglutarate + 2 Reduced ferredoxin + 2 H+ (R00021, EC 1.4.7.1). Catalysed by glutamate synthase (ferredoxin): gltB (LC508_20230).
L-Glutamate <=> Ammonia. L-Glutamate + NAD+ + H2O <=> 2-Oxoglutarate + Ammonia + NADH + H+ (R00243, EC 1.4.1.3). Catalysed by glutamate dehydrogenase (NAD(P)+): LC508_10600.
L-Glutamate <=> Ammonia. L-Glutamate + NADP+ + H2O <=> 2-Oxoglutarate + Ammonia + NADPH + H+ (R00248, EC 1.4.1.13, 1.4.1.3, 1.4.1.4). Catalysed by glutamate dehydrogenase (NAD(P)+): LC508_10600; glutamate dehydrogenase (NADP+): gdhA (LC508_10350); glutamate synthase (NADPH) small chain: gltA (LC508_05430), LC508_20235.
L-Glutamine => L-Glutamate. 2 L-Glutamate + NADP+ <=> L-Glutamine + 2-Oxoglutarate + NADPH + H+ (R00114, EC 1.4.1.13). Catalysed by glutamate synthase (NADPH) small chain: gltA, LC508_20235.
Hydroxylamine => Ammonia. Ammonia + NAD+ + H2O <=> Hydroxylamine + NADH + H+ (R00143, EC 1.7.99.1). Catalysed by hydroxylamine reductase: hcp (LC508_16310).
2-Nitropropane => Nitrite. Ethylnitronate + Oxygen + Reduced FMN <=> Acetaldehyde + Nitrite + FMN + H2O (R00025, EC 1.13.12.16). Catalysed by nitronate monooxygenase: LC508_00650.
